Methionine biosynthesis in Aneurinibacillus soli CB4

Genome GCF_002355375.1 (Bacilli); 7 of 10 orthologous groups present.

- ThrA, Homoserine dehydrogenase (COG0460; EC 1.1.1.3): CB4_RS05895 (WP_096464022.1, 433 aa), CB4_RS12360 (WP_096466097.1, 434 aa)
  (1) L-homoserine + NAD(+) = L-aspartate 4-semialdehyde + NADH + H(+). (2) L-homoserine + NADP(+) = L-aspartate 4-semialdehyde + NADPH + H(+)
- MetC, Cystathionine gamma-synthase (COG0626; EC 2.5.1.48): CB4_RS00435 (WP_096463103.1, 395 aa), CB4_RS00440 (WP_096463104.1, 382 aa), CB4_RS05175 (WP_096463871.1, 377 aa)
  O-succinyl-L-homoserine + L-cysteine = L,L-cystathionine + succinate + H(+)
- MET2, Homoserine O-acetyltransferase (COG2021; EC 2.3.1.31): CB4_RS05530 (WP_096463933.1, 369 aa)
  L-homoserine + acetyl-CoA = O-acetyl-L-homoserine + CoA
- MET17, O-acetylhomoserine sulfhydrylase (COG2873; EC 2.5.1.49): CB4_RS06590 (WP_096464270.1, 432 aa)
  O-acetyl-L-homoserine + methanethiol = L-methionine + acetate + H(+)
- MetH1, Methionine synthase I (cobalamin-dependent), methyltransferase domain (COG0646; EC 2.1.1.13): CB4_RS04030 (WP_096463694.1, 1151 aa), CB4_RS04035 (WP_096463695.1, 616 aa)
  (6S)-5-methyl-5,6,7,8-tetrahydrofolate + L-homocysteine = (6S)-5,6,7,8-tetrahydrofolate + L-methionine
- MetH2, Methionine synthase I, cobalamin-binding domain (COG1410; EC 2.1.1.13): CB4_RS04030 (WP_096463694.1, 1151 aa)
  (6S)-5-methyl-5,6,7,8-tetrahydrofolate + L-homocysteine = (6S)-5,6,7,8-tetrahydrofolate + L-methionine
- MetK, S-adenosylmethionine synthetase (COG0192; EC 2.5.1.6): CB4_RS03345 (WP_096463582.1, 404 aa)
  L-methionine + ATP + H2O = S-adenosyl-L-methionine + phosphate + diphosphate
Not found in this genome: MetA (COG1897), MetE (COG0620), MetK2 (COG1812)
